# Ubiquitin mediated proteolysis - Puntigrus tetrazona (Sumatra barb)
KEGG pathway ptet04120
Organism: Puntigrus tetrazona (Sumatra barb) (Eukaryotes > Animals > Fishes > Cypriniformes)
Derived from the reference map by orthology, which does not show that the pathway is active here.
Class: Genetic Information Processing > Folding, sorting and degradation

[Genes]
* ube2r2 (122326518): ubiquitin-conjugating enzyme E2 R2 [K02207; EC 2.3.2.23]
* cdc34a (122327051): LOW QUALITY PROTEIN: cell division cycle 34 homolog (S. cerevisiae) a [K02207; EC 2.3.2.23]
* cdc34b (122358110): cell division cycle 34 homolog (S. cerevisiae) b [K02207; EC 2.3.2.23]
* uba52 (122335616): ubiquitin-60S ribosomal protein L40 [K02927]
* rps27a (122347364): ubiquitin-40S ribosomal protein S27a [K02977]
* skp1 (122326318): S-phase kinase-associated protein 1 [K03094]
* traf6 (122349485): TNF receptor-associated factor 6 [K03175; EC 2.3.2.27]
* uba1 (122328765): ubiquitin-like modifier-activating enzyme 1 [K03178; EC 6.2.1.45]
* uba7 (122347571): ubiquitin-like modifier-activating enzyme 1 [K03178; EC 6.2.1.45]
* cul1b (122329727): cullin-1b [K03347]
* cul1a (122362874): cullin-1a [K03347]
* anapc1 (122356688): anaphase-promoting complex subunit 1 [K03348]
* anapc2 (122345244): anaphase-promoting complex subunit 2 [K03349]
* cdc27 (122341809): cell division cycle protein 27 homolog isoform X1 [K03350]
* anapc4 (122324518): anaphase-promoting complex subunit 4 isoform X1 [K03351]
* anapc5 (122350900): anaphase-promoting complex subunit 5 [K03352]
* cdc16 (122351315): cell division cycle protein 16 homolog [K03353]
* anapc7 (122350579): anaphase-promoting complex subunit 7 [K03354]
* cdc23 (122326482): cell division cycle protein 23 homolog [K03355]
* anapc10 (122332897): anaphase-promoting complex subunit 10 isoform X1 [K03357]
* anapc11 (122347157): anaphase-promoting complex subunit 11 isoform X1 [K03358]
* cdc26 (122345361): anaphase-promoting complex subunit CDC26 [K03359]
* fbxw11b (122352575): F-box and WD repeat domain-containing 11-B isoform X1 [K03362]
* fbxw11a (122358052): F-box and WD repeat domain-containing 11-A isoform X1 [K03362]
* cdc20 (122362368): cell division cycle protein 20 homolog [K03363]
* fzr1a (122350897): fizzy/cell division cycle 20 related 1a [K03364]
* fzr1b (122360501): fizzy-related protein homolog [K03364]
* rbx1 (122332598): E3 ubiquitin-protein ligase RBX1 [K03868; EC 2.3.2.32]
* cul3a (122325310): cullin-3a [K03869]
* cul3b (122358867): cullin-3b [K03869]
* cul2 (122329426): cullin-2 [K03870]
* vhll (122342910): von Hippel-Lindau-like protein [K03871]
* vhl (122347199): von Hippel-Lindau disease tumor suppressor [K03871]
* eloca (122329428): elongin C paralog a isoform X1 [K03872]
* elocb (122356430): elongin C paralog b [K03872]
* elob (122331297): elongin-B [K03873]
* 122355830: elongin-B-like [K03873]
* skp2 (122326673): S-phase kinase-associated protein 2 isoform X1 [K03875]
* map3k1 (122352837): LOW QUALITY PROTEIN: mitogen-activated protein kinase kinase kinase 1 [K04416; EC 2.7.11.25]
* siah1 (122363055): E3 ubiquitin-protein ligase Siah1 isoform X1 [K04506; EC 2.3.2.27]
* ube2l3a (122333807): ubiquitin-conjugating enzyme E2 L3a [K04552; EC 2.3.2.23]
* ube2l3b (122345474): ubiquitin-conjugating enzyme E2 L3b [K04552; EC 2.3.2.23]
* ube2j2 (122329117): ubiquitin-conjugating enzyme E2 J2 [K04554; EC 2.3.2.23]
* 122353713: ubiquitin-conjugating enzyme E2 J2-like [K04554; EC 2.3.2.23]
* ube2g2 (122347365): ubiquitin-conjugating enzyme E2 G2 [K04555; EC 2.3.2.23]
* prkn (122356881): E3 ubiquitin-protein ligase parkin isoform X1 [K04556; EC 2.3.2.31]
* ube2ka (122335399): ubiquitin-conjugating enzyme E2Ka (UBC1 homolog, yeast) isoform X1 [K04649; EC 2.3.2.23]
* ube2kb (122348462): ubiquitin-conjugating enzyme E2Kb (UBC1 homolog, yeast) [K04649; EC 2.3.2.23]
* smurf2 (122337979): E3 ubiquitin-protein ligase SMURF2 [K04678; EC 2.3.2.26]
* smurf1 (122341642): E3 ubiquitin-protein ligase SMURF1 isoform X1 [K04678; EC 2.3.2.26]
* socs1a (122342157): suppressor of cytokine signaling 1a [K04694]
* socs1b (122347170): suppressor of cytokine signaling 1b [K04694]
* socs3a (122335421): suppressor of cytokine signaling 3a [K04696]
* socs3b (122355606): suppressor of cytokine signaling 3b [K04696]
* pias1a (122349284): E3 SUMO-protein ligase PIAS1 [K04706; EC 2.3.2.-]
* pias1b (122363076): E3 SUMO-protein ligase PIAS1 [K04706; EC 2.3.2.-]
* cbl (122359556): E3 ubiquitin-protein ligase CBL isoform X1 [K04707; EC 2.3.2.27]
* xiap (122358298): E3 ubiquitin-protein ligase XIAP isoform X1 [K04725; EC 2.3.2.27]
* wwp2 (122330592): NEDD4-like E3 ubiquitin-protein ligase WWP2 isoform X1 [K05630; EC 2.3.2.26]
* itchb (122332823): itchy E3 ubiquitin protein ligase b isoform X1 [K05632; EC 2.3.2.26]
* itcha (122334319): itchy E3 ubiquitin protein ligase a isoform X1 [K05632; EC 2.3.2.26]
* 122330023: NEDD4-like E3 ubiquitin-protein ligase WWP1 [K05633; EC 2.3.2.26]
* mdm2 (122342773): E3 ubiquitin-protein ligase Mdm2 [K06643; EC 2.3.2.27]
* ube2c (122346852): ubiquitin-conjugating enzyme E2 C [K06688; EC 2.3.2.23]
* ube2d4 (122350774): ubiquitin-conjugating enzyme E2 D4 [K06689; EC 2.3.2.23]
* ube2d1b (122355485): ubiquitin-conjugating enzyme E2 D1b [K06689; EC 2.3.2.23]
* ube2d3 (122356900): ubiquitin-conjugating enzyme E2 D3 isoform X1 [K06689; EC 2.3.2.23]
* ube2d2l (122357312): ubiquitin-conjugating enzyme E2D 2 (UBC4/5 homolog, yeast), like isoform X1 [K06689; EC 2.3.2.23]
* ube2d2 (122357462): ubiquitin-conjugating enzyme E2 D2 [K06689; EC 2.3.2.23]
* ube2d1a (122361576): ubiquitin-conjugating enzyme E2 D1a [K06689; EC 2.3.2.23]
* rhobtb4 (122345066): rho related BTB domain containing 4 [K07868]
* 122350761: rho-related BTB domain-containing protein 2-like isoform X1 [K07868]
* rhobtb2b (122352479): rho-related BTB domain-containing protein 2 isoform X1 [K07868]
* rhobtb1 (122355400): rho-related BTB domain-containing protein 1 isoform X1 [K07868]
* 122355426: rho-related BTB domain-containing protein 2-like [K07868]
* mid1 (122333113): E3 ubiquitin-protein ligase Midline-1 [K08285; EC 2.3.2.27]
* ubc (122333751): polyubiquitin-C [K08770]
* ubb (122345950): polyubiquitin-B [K08770]
* stub1 (122329692): E3 ubiquitin-protein ligase CHIP [K09561; EC 2.3.2.27]
* fbxo2 (122354640): F-box only protein 2 [K10099]
* ddb2 (122363151): DNA damage-binding protein 2 [K10140]
* cop1 (122325433): LOW QUALITY PROTEIN: E3 ubiquitin-protein ligase COP1 [K10143; EC 2.3.2.27]
* rchy1 (122346011): RING finger and CHY zinc finger domain-containing protein 1 [K10144; EC 2.3.2.27]
* fbxw7 (122350521): F-box/WD repeat-containing protein 7 isoform X1 [K10260]
* fbxw8 (122345622): F-box/WD repeat-containing protein 8 isoform X1 [K10264]
* fbxo4 (122349991): F-box only protein 4 isoform X1 [K10291]
* klhl13 (122345552): kelch-like protein 13 isoform X1 [K10447]
* si:rp71-68n21.9 (122351769): kelch-like protein 9 isoform X1 [K10447]
* keap1b (122333305): kelch-like ECH-associated protein 1B [K10456]
* keap1a (122360377): kelch-like ECH-associated protein 1A [K10456]
* ercc8 (122350496): DNA excision repair protein ERCC-8 isoform X1 [K10570]
* det1 (122330950): DET1 homolog [K10571]
* ube2al (122332486): ubiquitin conjugating enzyme E2 A, like [K10573; EC 2.3.2.23]
* 122349733: ubiquitin-conjugating enzyme E2 A-like [K10573; EC 2.3.2.23]
* ube2a (122358043): ubiquitin-conjugating enzyme E2 A [K10573; EC 2.3.2.23]
* ube2b (122326796): ubiquitin-conjugating enzyme E2 B [K10574; EC 2.3.2.23]
* ube2g1b (122326338): ubiquitin-conjugating enzyme E2G 1b [K10575; EC 2.3.2.23]
* 122326784: ubiquitin-conjugating enzyme E2 G1-like [K10575; EC 2.3.2.23]
* ube2g1a (122344895): ubiquitin-conjugating enzyme E2 G1a [K10575; EC 2.3.2.23]
* ube2h (122342938): ubiquitin-conjugating enzyme E2 H isoform X1 [K10576; EC 2.3.2.23]
* ube2ib (122329782): LOW QUALITY PROTEIN: SUMO-conjugating enzyme UBC9-A [K10577]
* 122341829: SUMO-conjugating enzyme UBC9-like [K10577]
* ube2ia (122342179): SUMO-conjugating enzyme UBC9-B [K10577]
* ube2j1 (122324741): ubiquitin-conjugating enzyme E2 J1 [K10578; EC 2.3.2.23]
* ube2m (122340523): NEDD8-conjugating enzyme Ubc12 [K10579; EC 2.3.2.34]
* ube2nb (122333187): ubiquitin-conjugating enzyme E2Nb [K10580; EC 2.3.2.23]
* ube2na (122363086): ubiquitin-conjugating enzyme E2Na [K10580; EC 2.3.2.23]
* ube2o (122347528): LOW QUALITY PROTEIN: (E3-independent) E2 ubiquitin-conjugating enzyme UBE2O [K10581; EC 2.3.2.24]
* ube2ql1 (122323663): ubiquitin-conjugating enzyme E2Q-like protein 1 [K10582; EC 2.3.2.23]
* ube2q2 (122330731): ubiquitin-conjugating enzyme E2 Q2 isoform X1 [K10582; EC 2.3.2.23]
* ube2q1 (122335729): ubiquitin-conjugating enzyme E2 Q1 isoform X1 [K10582; EC 2.3.2.23]
* ube2s (122360965): ubiquitin-conjugating enzyme E2 S [K10583; EC 2.3.2.23]
* ube2z (122340023): ubiquitin-conjugating enzyme E2 Z [K10585; EC 2.3.2.23]
* birc6 (122361811): LOW QUALITY PROTEIN: baculoviral IAP repeat-containing protein 6 [K10586; EC 2.3.2.23]
* ube3a (122346958): ubiquitin-protein ligase E3A isoform X1 [K10587; EC 2.3.2.26]
* ube3b (122345580): ubiquitin-protein ligase E3B [K10588; EC 2.3.2.26]
* ube3c (122348742): ubiquitin-protein ligase E3C [K10589; EC 2.3.2.26]
* trip12 (122362812): E3 ubiquitin-protein ligase TRIP12 isoform X1 [K10590; EC 2.3.2.26]
* nedd4a (122362833): LOW QUALITY PROTEIN: E3 ubiquitin-protein ligase NEDD4a [K10591; EC 2.3.2.26]
* huwe1 (122328569): E3 ubiquitin-protein ligase HUWE1 [K10592; EC 2.3.2.26]
* ubr5 (122361008): E3 ubiquitin-protein ligase UBR5 isoform X1 [K10593; EC 2.3.2.26]
* 122326268: probable E3 ubiquitin-protein ligase HERC1 [K10594; EC 2.3.2.26]
* herc1 (122349086): probable E3 ubiquitin-protein ligase HERC1 isoform X1 [K10594; EC 2.3.2.26]
* herc2 (122347384): E3 ubiquitin-protein ligase HERC2 isoform X1 [K10595; EC 2.3.2.26]
* ube4a (122359300): ubiquitin conjugation factor E4 A [K10596; EC 2.3.2.27]
* ube4b (122328764): ubiquitin conjugation factor E4 B isoform X1 [K10597; EC 2.3.2.27]
* ppil2 (122345624): RING-type E3 ubiquitin-protein ligase PPIL2 [K10598; EC 5.2.1.8]
* 122358173: LOW QUALITY PROTEIN: pre-mRNA-processing factor 19-like [K10599; EC 2.3.2.27]
* 122358290: LOW QUALITY PROTEIN: pre-mRNA-processing factor 19-like [K10599; EC 2.3.2.27]
* ubox5 (122350369): RING finger protein 37 [K10600; EC 2.3.2.27]
* syvn1 (122358088): E3 ubiquitin-protein ligase synoviolin [K10601; EC 2.3.2.27]
* 122360082: E3 ubiquitin-protein ligase NHLRC1-like [K10602; EC 2.3.2.27]
* aire (122325424): autoimmune regulator [K10603]
* mgrn1b (122341651): E3 ubiquitin-protein ligase MGRN1b isoform X1 [K10604; EC 2.3.2.27]
* mgrn1a (122355367): probable E3 ubiquitin-protein ligase MGRN1 isoform X1 [K10604; EC 2.3.2.27]
* fancl (122356763): E3 ubiquitin-protein ligase FANCL [K10606; EC 2.3.2.27]
* 122356841: LOW QUALITY PROTEIN: E3 ubiquitin-protein ligase FANCL-like [K10606; EC 2.3.2.27]
* trim32 (122346139): E3 ubiquitin-protein ligase TRIM32 [K10607; EC 2.3.2.27]
* trim37 (122353229): E3 ubiquitin-protein ligase TRIM37 [K10608; EC 2.3.2.27]
* cul4a (122349846): cullin-4A isoform X1 [K10609]
* cul4b (122357697): cullin-4B [K10609]
* ddb1 (122335806): DNA damage-binding protein 1 [K10610]
* rnf7 (122363159): RING-box protein 2 [K10611]
* cul5b (122326543): cullin-5 isoform X1 [K10612]
* cul5a (122358356): cullin-5a [K10612]
* herc3 (122347833): LOW QUALITY PROTEIN: probable E3 ubiquitin-protein ligase HERC3 [K10614; EC 2.3.2.26]
* herc4 (122356549): probable E3 ubiquitin-protein ligase HERC4 isoform X1 [K10615; EC 2.3.2.26]
* sae1 (122358757): SUMO-activating enzyme subunit 1 isoform X1 [K10684; EC 6.2.1.45]
* uba2 (122330464): SUMO-activating enzyme subunit 2 isoform X1 [K10685; EC 6.2.1.45]
* 122329179: NEDD8-activating enzyme E1 catalytic subunit-like isoform X1 [K10686; EC 6.2.1.64]
* uba3 (122354265): NEDD8-activating enzyme E1 catalytic subunit isoform X1 [K10686; EC 6.2.1.64]
* ube2f (122346107): NEDD8-conjugating enzyme UBE2F [K10687; EC 2.3.2.34]
* ube2wb (122329409): probable ubiquitin-conjugating enzyme E2 W-B isoform X1 [K10688; EC 2.3.2.23, 2.3.2.25]
* ube2wa (122355470): probable ubiquitin-conjugating enzyme E2 W-A isoform X1 [K10688; EC 2.3.2.23, 2.3.2.25]
* uba6 (122350478): ubiquitin-like modifier-activating enzyme 6 [K10699; EC 6.2.1.45]
* anapc13 (122326818): anaphase-promoting complex subunit 13 [K12456]
* nedd4l (122326265): LOW QUALITY PROTEIN: E3 ubiquitin-protein ligase NEDD4-like [K13305; EC 2.3.2.26]
* 122342514: LOW QUALITY PROTEIN: E3 ubiquitin-protein ligase NEDD4-like [K13305; EC 2.3.2.26]
* birc2 (122326132): baculoviral IAP repeat-containing protein 2 isoform X1 [K16060]
* birc7 (122328629): baculoviral IAP repeat-containing protein 7 isoform X1 [K16061]
* pias2 (122344838): E3 SUMO-protein ligase PIAS2 isoform X1 [K16063; EC 2.3.2.-]
* pias4b (122327327): E3 SUMO-protein ligase PIAS4b [K16065; EC 2.3.2.27]
* pias4a (122327722): E3 SUMO-protein ligase PIAS4-A [K16065; EC 2.3.2.27]
* ube2e1 (122323569): ubiquitin-conjugating enzyme E2 E1 [K20217; EC 2.3.2.23]
* 122351625: ubiquitin-conjugating enzyme E2 E3 [K20217; EC 2.3.2.23]
* ube2e2 (122361129): ubiquitin-conjugating enzyme E2 E2 [K20217; EC 2.3.2.23]
* cblb (122353180): LOW QUALITY PROTEIN: E3 ubiquitin-protein ligase CBL-B [K22517; EC 2.3.2.27]
* cblc (122360344): E3 ubiquitin-protein ligase CBL-C isoform X1 [K22518; EC 2.3.2.27]
* anapc15 (122332942): anaphase-promoting complex subunit 15 isoform X1 [K25228]
* anapc16 (122333503): anaphase-promoting complex subunit 16 [K25229]
